Organism: Anabaenopsis elenkinii CCIBt3563. Proteins placed by automatic annotation (unreviewed entries).

Sub-pathway: biotin from 7,8-diaminononanoate
Step 1 of 2: dethiobiotin synthase (EC 6.3.3.3). Genes: bioD (IM676_10000, A0A7U3RXL5)
  (7R,8S)-7,8-diammoniononanoate + CO2 + ATP = (4R,5S)-dethiobiotin + ADP + phosphate + 3 H(+) [RHEA:15805]
  (7R,8S)-8-amino-7-(carboxyamino)nonanoate + ATP = (4R,5S)-dethiobiotin + ADP + phosphate + H(+) [RHEA:63684]
Step 2 of 2: biotin synthase (EC 2.8.1.6). Genes: bioB (IM676_00130, A0A7S6RD89)
  (4R,5S)-dethiobiotin + (sulfur carrier)-SH + 2 reduced [2Fe-2S]-[ferredoxin] + 2 S-adenosyl-L-methionine = (sulfur carrier)-H + biotin + 2 5'-deoxyadenosine + 2 L-methionine + 2 oxidized [2Fe-2S]-[ferredoxin] [RHEA:22060]

Not placed at a step:
Member: 8-amino-7-oxononanoate synthase (EC 2.3.1.47). Genes: bioF (IM676_17475, A0A7S6RCS7)
  6-carboxyhexanoyl-[ACP] + L-alanine + H(+) = (8S)-8-amino-7-oxononanoate + holo-[ACP] + CO2 [RHEA:42288]
Member: 8-amino-7-oxononanoate carboxylating dehydrogenase (EC 2.6.1.121). Genes: bioU (IM676_11870, A0A7U3NM62)
  (8S)-8-amino-7-oxononanoate + L-lysyl-[protein] + NADPH + H(+) = N(6)-[(2S,3R)-2-amino-8-carboxyoctan-3-yl]-L-lysyl-[protein] + NADP(+) + H2O [RHEA:63664]
  N(6)-[(2S,3R)-2-amino-8-carboxyoctan-3-yl]-L-lysyl-[protein] + CO2 + NADP(+) + H2O = (7R,8S)-8-amino-7-(carboxyamino)nonanoate + (S)-2-amino-6-oxohexanoyl-[protein] + NADPH + 3 H(+) [RHEA:63668]
  (8S)-8-amino-7-oxononanoate + L-lysyl-[protein] + CO2 = (7R,8S)-8-amino-7-(carboxyamino)nonanoate + (S)-2-amino-6-oxohexanoyl-[protein] + 2 H(+) [RHEA:63660]
  N(6)-[(2S,3R)-2-amino-8-carboxyoctan-3-yl]-L-lysyl-[protein] + CO2 + NAD(+) + H2O = (7R,8S)-8-amino-7-(carboxyamino)nonanoate + (S)-2-amino-6-oxohexanoyl-[protein] + NADH + 3 H(+) [RHEA:63676]
  (8S)-8-amino-7-oxononanoate + L-lysyl-[protein] + NADH + H(+) = N(6)-[(2S,3R)-2-amino-8-carboxyoctan-3-yl]-L-lysyl-[protein] + NAD(+) + H2O [RHEA:63672]

Pathway: biotin biosynthesis (cofactor biosynthesis) in Anabaenopsis elenkinii CCIBt3563.
